Organism: Marchantia polymorpha
Source: MapMan bin assignment (PLAZA 5.0)

Genes assigned to this bin (1):
- Mapoly0054s0011

MapMan bin: RNA processing > pre-mRNA splicing > U12-type-intron-specific minor spliceosome > U11/U12 small nuclear ribonucleoprotein particle (snRNP) > protein factor (U11/U12-20K)
Identifier: 16.2.4.2.1
Parent bin: RNA processing > pre-mRNA splicing > U12-type-intron-specific minor spliceosome > U11/U12 small nuclear ribonucleoprotein particle (snRNP)
